Riboflavin biosynthesis in Rosistilla carotiformis

Class: Cofactor biosynthesis. Proteins placed by automatic annotation (unreviewed entries).

Sub-pathway: 2-hydroxy-3-oxobutyl phosphate from D-ribulose 5-phosphate
Step 1 of 1: 3,4-dihydroxy-2-butanone-4-phosphate synthase (EC 4.1.99.12); GTP cyclohydrolase II (EC 3.5.4.25). Genes: ribBA (Poly24_46670, A0A518JZG4)
  D-ribulose 5-phosphate = (2S)-2-hydroxy-3-oxobutyl phosphate + formate + H(+) [RHEA:18457]
  GTP + 4 H2O = 2,5-diamino-6-hydroxy-4-(5-phosphoribosylamino)-pyrimidine + formate + 2 phosphate + 3 H(+) [RHEA:23704]

Sub-pathway: 5-amino-6-(D-ribitylamino)uracil from GTP
Step 2 of 4: diaminohydroxyphosphoribosylaminopyrimidine deaminase (EC 3.5.4.26); 5-amino-6-(5-phosphoribosylamino)uracil reductase (EC 1.1.1.193). Genes: ribD (Poly24_16170, A0A518JQU6)
  2,5-diamino-6-hydroxy-4-(5-phosphoribosylamino)-pyrimidine + H2O + H(+) = 5-amino-6-(5-phospho-D-ribosylamino)uracil + NH4(+) [RHEA:21868]
  5-amino-6-(5-phospho-D-ribitylamino)uracil + NADP(+) = 5-amino-6-(5-phospho-D-ribosylamino)uracil + NADPH + H(+) [RHEA:17845]

Sub-pathway: riboflavin from 2-hydroxy-3-oxobutyl phosphate and 5-amino-6-(D-ribitylamino)uracil
Step 1 of 2: 6,7-dimethyl-8-ribityllumazine synthase (EC 2.5.1.78). Genes: ribH (Poly24_44500, A0A518JYW1)
  (2S)-2-hydroxy-3-oxobutyl phosphate + 5-amino-6-(D-ribitylamino)uracil = 6,7-dimethyl-8-(1-D-ribityl)lumazine + phosphate + 2 H2O + H(+) [RHEA:26152]
